Organism: Oryza sativa japonica Nipponbare
Source: RiceCyc 3.0 (computationally predicted pathway/genome database)

Reactions in order:
1. UDP-D-glucose + α-D-glucose 6-phosphate => UDP + trehalose 6-phosphate (EC 2.4.1.15)
   enzyme: transferase, transferring glycosyl groups, encoded by LOC_Os05g44210.1 (LOC_OS05G44210.1)
   enzyme: alpha,alpha-trehalose-phosphate synthase (UDP-forming), encoded by LOC_Os10g37660.1 (LOC_OS10G37660.1), LOC_Os09g25890.1 (LOC_OS09G25890.1), LOC_Os09g23350.1 (LOC_OS09G23350.1), LOC_Os09g20990.1 (LOC_OS09G20990.1), LOC_Os08g34580.1 (LOC_OS08G34580.1), LOC_Os08g31980.1 (LOC_OS08G31980.1), LOC_Os05g44100.1 (LOC_OS05G44100.1), LOC_Os03g12360.1 (LOC_OS03G12360.1), LOC_Os02g54820.1 (LOC_OS02G54820.1), LOC_Os01g54560.1 (LOC_OS01G54560.1), LOC_Os01g53000.1 (LOC_OS01G53000.1)
2. trehalose 6-phosphate + H2O => trehalose + phosphate (EC 3.1.3.12)
   enzyme: trehalose-phosphatase, putative, encoded by LOC_Os12g32130.1 (LOC_OS12G32130.1), LOC_Os05g03810.1 (LOC_OS05G03810.1)
   enzyme: trehalose-phosphatase family protein, encoded by LOC_Os12g09060.1 (LOC_OS12G09060.1)
   enzyme: trehalose-phosphatase, encoded by LOC_Os10g40550.1 (LOC_OS10G40550.1), LOC_Os09g23350.1 (LOC_OS09G23350.1), LOC_Os07g30160.1 (LOC_OS07G30160.1), LOC_Os04g46760.1 (LOC_OS04G46760.1), LOC_Os03g12360.1 (LOC_OS03G12360.1), LOC_Os02g44230.1 (LOC_OS02G44230.1)

Genes (19): LOC_Os05g44210.1, LOC_Os10g37660.1, LOC_Os09g25890.1, LOC_Os09g23350.1, LOC_Os09g20990.1, LOC_Os08g34580.1, LOC_Os08g31980.1, LOC_Os05g44100.1, LOC_Os03g12360.1, LOC_Os02g54820.1, LOC_Os01g54560.1, LOC_Os01g53000.1, LOC_Os12g32130.1, LOC_Os12g09060.1, LOC_Os10g40550.1, LOC_Os07g30160.1, LOC_Os05g03810.1, LOC_Os04g46760.1, LOC_Os02g44230.1

Pathway name: trehalose biosynthesis I

Identifier: TRESYN-PWY
Synonyms: trehalose biosynthesis
Pathway class: Trehalose biosynthesis
Linked pathways: trehalose -> trehalose degradation II (high osmolarity)
Expected taxonomic range: Bacteria; Fungi
Evidence: computational
